L-proline biosynthesis in Chitinophaga silvatica

Class: Amino-acid biosynthesis. Proteins placed by automatic annotation (unreviewed entries).

Sub-pathway: L-glutamate 5-semialdehyde from L-glutamate
Step 2 of 2: glutamate-5-semialdehyde dehydrogenase (EC 1.2.1.41). Genes: proA (DVR12_17975, A0A3E1Y697)
  L-glutamate 5-semialdehyde + phosphate + NADP(+) = L-glutamyl 5-phosphate + NADPH + H(+) [RHEA:19541]

Sub-pathway: L-proline from L-glutamate 5-semialdehyde
Step 1 of 1: pyrroline-5-carboxylate reductase (EC 1.5.1.2). Genes: proC (DVR12_10715, A0A3E1YBS3)
  L-proline + NADP(+) = (S)-1-pyrroline-5-carboxylate + NADPH + 2 H(+) [RHEA:14109]
  L-proline + NAD(+) = (S)-1-pyrroline-5-carboxylate + NADH + 2 H(+) [RHEA:14105]

Not placed at a step:
Other members. Genes: rocD (DVR12_24835, A0A3E1Y3X7)
